One subsystem of EMBL GEMs Streptomyces phaeochromogenes NRRL B 1248, a genome-scale metabolic model of Streptomyces phaeochromogenes NRRL B 1248: 86 reactions and 20 genes.
The model file names no subsystems; reactions are grouped by the subsystem or pathway that their identifiers have in BiGG, VMH, KEGG or MetaCyc, so a group may be only a fragment of its pathway.

1. 2-acyl-glycerophospho-ethanolamine acyltransferase (n-C12:0)
   2-Acyl-sn-glycero-3-phosphoethanolamine (n-C12:0) + ATP + Dodecanoate (n-C12:0) => AMP + Phosphatidylethanolamine (didodecanoyl, n-C12:0) + Diphosphate  (cytosol)
   Genes: OG437_RS39880

2. 2-acyl-glycerophospho-ethanolamine acyltransferase (n-C14:0)
   2-Acyl-sn-glycero-3-phosphoethanolamine (n-C14:0) + ATP + Tetradecanoate (n-C14:0) => AMP + Phosphatidylethanolamine (ditetradecanoyl, n-C14:0) + Diphosphate  (cytosol)
   Genes: OG437_RS39880

3. 2-acyl-glycerophospho-ethanolamine acyltransferase (n-C18:1)
   2-Acyl-sn-glycero-3-phosphoethanolamine (n-C18:1) + ATP + Octadecenoate (n-C18:1) => AMP + Phosphatidylethanolamine (dioctadec-11-enoyl, n-C18:1) + Diphosphate  (cytosol)
   Genes: OG437_RS39880

4. 2-acyl-glycerophospho-glycerol acyltransferase (n-C12:0)
   2-Acyl-sn-glycero-3-phosphoglycerol (n-C12:0) + ATP + Dodecanoate (n-C12:0) => AMP + Phosphatidylglycerol (didodecanoyl, n-C12:0) + Diphosphate  (cytosol)
   Genes: OG437_RS39880

5. 2-acyl-glycerophospho-glycerol acyltransferase (n-C14:0)
   2-Acyl-sn-glycero-3-phosphoglycerol (n-C14:0) + ATP + Tetradecanoate (n-C14:0) => AMP + Phosphatidylglycerol (ditetradecanoyl, n-C14:0) + Diphosphate  (cytosol)
   Genes: OG437_RS39880

6. 2-acyl-glycerophospho-glycerol acyltransferase (n-C18:1)
   2-Acyl-sn-glycero-3-phosphoglycerol (n-C18:1) + ATP + Octadecenoate (n-C18:1) => AMP + Phosphatidylglycerol (dioctadec-11-enoyl, n-C18:1) + Diphosphate  (cytosol)
   Genes: OG437_RS39880

7. Acyl-(acyl carrier protein):phosphate acyltransferase (C18:0)
   H+ + Octadecanoyl-ACP (n-C18:0ACP) + Phosphate => Acyl carrier protein + Octadecanoyl-phosphate (n-C18:0)  (cytosol)

8. Acylphosphatase (C18:0)
   H2O + Octadecanoyl-phosphate (n-C18:0) => 2 H+ + Octadecanoate (n-C18:0) + Phosphate  (cytosol)
   Genes: WP_055616187.1

9. 2-acyl-glycerophospho-ethanolamine acyltransferase (n-C18:0), EC 2.3.1.40
   2-Acyl-sn-glycero-3-phosphoethanolamine (n-C18:0) + ATP + Octadecanoate (n-C18:0) => AMP + Phosphatidylethanolamine (dioctadecanoyl, n-C18:0) + Diphosphate  (cytosol)
   Genes: OG437_RS39880

10. 2-acyl-glycerophospho-glycerol acyltransferase (n-C18:0)
   2-Acyl-sn-glycero-3-phosphoglycerol (n-C18:0) + ATP + Octadecanoate (n-C18:0) => AMP + Phosphatidylglycerol (dioctadecanoyl, n-C18:0) + Diphosphate  (cytosol)
   Genes: OG437_RS39880

11. Diacylglycerol kinase (n-C18:0)
   1,2-Diacyl-sn-glycerol (dioctadecanoyl, n-C18:0) + ATP => ADP + H+ + 1,2-dioctadecanoyl-sn-glycerol 3-phosphate  (cytosol)
   Genes: OG437_RS32255

12. CDP-diacylglycerol synthetase (n-C18:0), EC 2.7.7.41
   CTP + H+ + 1,2-dioctadecanoyl-sn-glycerol 3-phosphate => CDP-1,2-dioctadecanoylglycerol + Diphosphate  (cytosol)

13. Phosphatidylserine syntase (n-C18:0), EC 2.7.8.8
   CDP-1,2-dioctadecanoylglycerol + L-Serine => CMP + H+ + Phosphatidylserine (dioctadecanoyl, n-C18:0)  (cytosol)

14. Phosphatidylserine decarboxylase (n-C18:0), EC 4.1.1.65
   H+ + Phosphatidylserine (dioctadecanoyl, n-C18:0) => CO2 + Phosphatidylethanolamine (dioctadecanoyl, n-C18:0)  (cytosol)

15. Glycerophosphodiester phosphodiesterase (Glycerophosphoglycerol), EC 3.1.4.46
   Glycerophosphoglycerol + H2O => Glycerol + Glycerol 3-phosphate + H+  (cytosol)
   Genes: OG437_RS13595

16. Glycerol-3-phosphate acyltransferase (C12:0), EC 2.3.1.15
   Dodecanoyl-ACP (n-C12:0ACP) + Glycerol 3-phosphate => 1-dodecanoyl-sn-glycerol 3-phosphate + Acyl carrier protein  (cytosol)

17. 1-tetradecanoyl-sn-glycerol 3-phosphate O-acyltransferase (n-C12:0), EC 2.3.1.51
   1-dodecanoyl-sn-glycerol 3-phosphate + Dodecanoyl-ACP (n-C12:0ACP) => Acyl carrier protein + 1,2-didodecanoyl-sn-glycerol 3-phosphate  (cytosol)
   Genes: WP_079052825.1

18. Phosphatidate phosphatase (n-C12:0)
   H2O + 1,2-didodecanoyl-sn-glycerol 3-phosphate => 1,2-Diacyl-sn-glycerol (didodecanoyl, n-C12:0) + Phosphate  (cytosol)

19. Diacylglycerol kinase (n-C12:0)
   1,2-Diacyl-sn-glycerol (didodecanoyl, n-C12:0) + ATP => ADP + H+ + 1,2-didodecanoyl-sn-glycerol 3-phosphate  (cytosol)
   Genes: OG437_RS32255

20. Glycerol-3-phosphate acyltransferase (C14:0), EC 2.3.1.15
   Glycerol 3-phosphate + Myristoyl-ACP (n-C14:0ACP) => 1-tetradecanoyl-sn-glycerol 3-phosphate + Acyl carrier protein  (cytosol)

21. 1-tetradecanoyl-sn-glycerol 3-phosphate O-acyltransferase (n-C14:0), EC 2.3.1.51
   1-tetradecanoyl-sn-glycerol 3-phosphate + Myristoyl-ACP (n-C14:0ACP) => Acyl carrier protein + 1,2-ditetradecanoyl-sn-glycerol 3-phosphate  (cytosol)
   Genes: WP_079052825.1

22. Phosphatidate phosphatase (n-C14:0)
   H2O + 1,2-ditetradecanoyl-sn-glycerol 3-phosphate => 1,2-Diacyl-sn-glycerol (ditetradecanoyl, n-C14:0) + Phosphate  (cytosol)

23. Diacylglycerol kinase (n-C14:0)
   1,2-Diacyl-sn-glycerol (ditetradecanoyl, n-C14:0) + ATP => ADP + H+ + 1,2-ditetradecanoyl-sn-glycerol 3-phosphate  (cytosol)
   Genes: OG437_RS32255

24. Glycerol-3-phosphate acyltransferase (C14:1), EC 2.3.1.15
   Glycerol 3-phosphate + Cis-tetradec-7-enoyl-[acyl-carrier protein] (n-C14:1) => 1-tetradec-7-enoyl-sn-glycerol 3-phosphate + Acyl carrier protein  (cytosol)

25. 1-tetradec-7-enoyl-sn-glycerol 3-phosphate O-acyltransferase (n-C14:1), EC 2.3.1.51
   1-tetradec-7-enoyl-sn-glycerol 3-phosphate + Cis-tetradec-7-enoyl-[acyl-carrier protein] (n-C14:1) => Acyl carrier protein + 1,2-ditetradec-7-enoyl-sn-glycerol 3-phosphate  (cytosol)
   Genes: WP_079052825.1

26. Phosphatidate phosphatase (n-C14:1)
   H2O + 1,2-ditetradec-7-enoyl-sn-glycerol 3-phosphate => 1,2-Diacyl-sn-glycerol (ditetradec-7-enoyl, n-C14:1) + Phosphate  (cytosol)

27. Diacylglycerol kinase (n-C14:1)
   1,2-Diacyl-sn-glycerol (ditetradec-7-enoyl, n-C14:1) + ATP => ADP + H+ + 1,2-ditetradec-7-enoyl-sn-glycerol 3-phosphate  (cytosol)
   Genes: OG437_RS32255

28. Glycerol-3-phosphate acyltransferase (C16:0), EC 2.3.1.15
   Glycerol 3-phosphate + Palmitoyl-ACP (n-C16:0ACP) => 1-hexadecanoyl-sn-glycerol 3-phosphate + Acyl carrier protein  (cytosol)

29. 1-hexadecanoyl-sn-glycerol 3-phosphate O-acyltransferase (n-C16:0), EC 2.3.1.51
   1-hexadecanoyl-sn-glycerol 3-phosphate + Palmitoyl-ACP (n-C16:0ACP) => Acyl carrier protein + 1,2-dihexadecanoyl-sn-glycerol 3-phosphate  (cytosol)
   Genes: WP_055617089.1 or WP_079052825.1

30. CDP-diacylglycerol synthetase (n-C16:0), EC 2.7.7.41
   CTP + H+ + 1,2-dihexadecanoyl-sn-glycerol 3-phosphate => CDP-1,2-dihexadecanoylglycerol + Diphosphate  (cytosol)
   Genes: WP_079053241.1

31. CDPPT160
   CDP-1,2-dihexadecanoylglycerol + Myo-Inositol => CMP + H+ + Phosphatidyl 1D myo inositol  (cytosol)
   Genes: WP_079053223.1

32. Phosphatidylglycerol synthase (n-C16:0), EC 2.7.8.5
   CDP-1,2-dihexadecanoylglycerol + Glycerol 3-phosphate => CMP + H+ + Phosphatidylglycerophosphate (dihexadecanoyl, n-C16:0)  (cytosol)
   Genes: OG437_RS09575 or WP_055614893.1

33. Phosphatidylserine syntase (n-C16:0), EC 2.7.8.8
   CDP-1,2-dihexadecanoylglycerol + L-Serine => CMP + H+ + Phosphatidylserine (dihexadecanoyl, n-C16:0)  (cytosol)

34. Phosphatidylserine decarboxylase (n-C16:0), EC 4.1.1.65
   H+ + Phosphatidylserine (dihexadecanoyl, n-C16:0) => CO2 + Phosphatidylethanolamine (dihexadecanoyl, n-C16:0)  (cytosol)

35. Phosphatidate phosphatase (n-C16:0), EC 3.1.3.4
   H2O + 1,2-dihexadecanoyl-sn-glycerol 3-phosphate => 1,2-Diacyl-sn-glycerol (dihexadecanoyl, n-C16:0) + Phosphate  (cytosol)
   Genes: WP_055612354.1

36. Diacylglycerol kinase (n-C16:0), EC 2.7.1.107
   1,2-Diacyl-sn-glycerol (dihexadecanoyl, n-C16:0) + ATP => ADP + H+ + 1,2-dihexadecanoyl-sn-glycerol 3-phosphate  (cytosol)
   Genes: WP_055614836.1 or OG437_RS32255

37. Glycerol-3-phosphate acyltransferase (C16:1), EC 2.3.1.15
   Glycerol 3-phosphate + Cis-hexadec-9-enoyl-[acyl-carrier protein] (n-C16:1) => 1-hexadec-9-enoyl-sn-glycerol 3-phosphate + Acyl carrier protein  (cytosol)

38. 1-hexadec-7-enoyl-sn-glycerol 3-phosphate O-acyltransferase (n-C16:1), EC 2.3.1.51
   1-hexadec-9-enoyl-sn-glycerol 3-phosphate + Cis-hexadec-9-enoyl-[acyl-carrier protein] (n-C16:1) => Acyl carrier protein + 1,2-dihexadec-9-enoyl-sn-glycerol 3-phosphate  (cytosol)
   Genes: WP_079052825.1

39. Phosphatidate phosphatase (n-C16:1)
   H2O + 1,2-dihexadec-9-enoyl-sn-glycerol 3-phosphate => 1,2-Diacyl-sn-glycerol (dihexadec-9-enoyl, n-C16:1) + Phosphate  (cytosol)

40. Diacylglycerol kinase (n-C16:1)
   1,2-Diacyl-sn-glycerol (dihexadec-9-enoyl, n-C16:1) + ATP => ADP + H+ + 1,2-dihexadec-9-enoyl-sn-glycerol 3-phosphate  (cytosol)
   Genes: OG437_RS32255

41. Glycerol-3-phosphate acyltransferase (C18:0), EC 2.3.1.15
   Glycerol 3-phosphate + Octadecanoyl-ACP (n-C18:0ACP) => 1-octadecanoyl-sn-glycerol 3-phosphate + Acyl carrier protein  (cytosol)

42. 1-octadecanoyl-sn-glycerol 3-phosphate O-acyltransferase (n-C18:0), EC 2.3.1.51
   1-octadecanoyl-sn-glycerol 3-phosphate + Octadecanoyl-ACP (n-C18:0ACP) => Acyl carrier protein + 1,2-dioctadecanoyl-sn-glycerol 3-phosphate  (cytosol)
   Genes: WP_079052825.1

43. Glycerol-3-phosphate acyltransferase (C18:1), EC 2.3.1.15
   Glycerol 3-phosphate + Cis-octadec-11-enoyl-[acyl-carrier protein] (n-C18:1) => 1-octadec-11-enoyl-sn-glycerol 3-phosphate + Acyl carrier protein  (cytosol)

44. 1-octadec-7-enoyl-sn-glycerol 3-phosphate O-acyltransferase (n-C18:1), EC 2.3.1.51
   1-octadec-11-enoyl-sn-glycerol 3-phosphate + Cis-octadec-11-enoyl-[acyl-carrier protein] (n-C18:1) => Acyl carrier protein + 1,2-dioctadec-11-enoyl-sn-glycerol 3-phosphate  (cytosol)
   Genes: WP_079052825.1

45. Phosphatidate phosphatase (n-C18:1)
   H2O + 1,2-dioctadec-11-enoyl-sn-glycerol 3-phosphate => 1,2-Diacyl-sn-glycerol (dioctadec-11-enoyl, n-C18:1) + Phosphate  (cytosol)

46. Diacylglycerol kinase (n-C18:1)
   1,2-Diacyl-sn-glycerol (dioctadec-11-enoyl, n-C18:1) + ATP => ADP + H+ + 1,2-dioctadec-11-enoyl-sn-glycerol 3-phosphate  (cytosol)
   Genes: OG437_RS32255

47. Glycerol-3-phosphate dehydrogenase (NAD), EC 1.1.1.94
   Glycerol 3-phosphate + Nicotinamide adenine dinucleotide <=> Dihydroxyacetone phosphate + H+ + Nicotinamide adenine dinucleotide - reduced  (cytosol)
   Genes: WP_055612800.1 or WP_079053001.1 or OG437_RS33980

48. Glycerol 3 phosphate dehydrogenase  menaquinone 7
   Glycerol 3-phosphate + Menaquinone 7 => Dihydroxyacetone phosphate + Menaquinol 7  (cytosol)
   Genes: WP_055613344.1

49. Lysophospholipase L2 (2-acylglycerophosphotidate, n-C14:1), EC 3.1.1.5
   2-tetradec-7-enoyl-sn-glycerol 3-phosphate + H2O => Glycerol 3-phosphate + 2 H+ + Tetradecenoate (n-C14:1)  (cytosol)

50. 2-acyl-glycerophospho-ethanolamine acyltransferase (n-C14:1)
   2-Acyl-sn-glycero-3-phosphoethanolamine (n-C14:1) + ATP + Tetradecenoate (n-C14:1) => AMP + Phosphatidylethanolamine (ditetradec-7-enoyl, n-C14:1) + Diphosphate  (cytosol)
   Genes: OG437_RS39880

51. 2-acyl-glycerophospho-glycerol acyltransferase (n-C14:1)
   2-Acyl-sn-glycero-3-phosphoglycerol (n-C14:1) + ATP + Tetradecenoate (n-C14:1) => AMP + Phosphatidylglycerol (ditetradec-7-enoyl, n-C14:1) + Diphosphate  (cytosol)
   Genes: OG437_RS39880

52. Lysophospholipase L2 (2-acylglycerophosphotidate, n-C16:1)
   2-hexadec-9-enoyl-sn-glycerol 3-phosphate + H2O => Glycerol 3-phosphate + 2 H+ + Hexadecenoate (n-C16:1)  (cytosol)

53. 2-acyl-glycerophospho-ethanolamine acyltransferase (n-C16:1)
   2-Acyl-sn-glycero-3-phosphoethanolamine (n-C16:1) + ATP + Hexadecenoate (n-C16:1) => AMP + Phosphatidylethanolamine (dihexadec-9enoyl, n-C16:1) + Diphosphate  (cytosol)
   Genes: OG437_RS39880

54. 2-acyl-glycerophospho-glycerol acyltransferase (n-C16:1)
   2-Acyl-sn-glycero-3-phosphoglycerol (n-C16:1) + ATP + Hexadecenoate (n-C16:1) => AMP + Phosphatidylglycerol (dihexadec-9-enoyl, n-C16:1) + Diphosphate  (cytosol)
   Genes: OG437_RS39880

55. Lysophospholipase L2 (2-acylglycerophosphoethanolamine, n-C16:0), EC 3.1.1.5
   2-Acyl-sn-glycero-3-phosphoethanolamine (n-C16:0) + H2O => Sn-Glycero-3-phosphoethanolamine + H+ + Hexadecanoate (n-C16:0)  (cytosol)
   Genes: WP_055612555.1

56. Glycerophosphodiester phosphodiesterase (Glycerophosphoethanolamine), EC 3.1.4.46
   Sn-Glycero-3-phosphoethanolamine + H2O => Ethanolamine + Glycerol 3-phosphate + H+  (cytosol)
   Genes: WP_055611075.1 or OG437_RS25740 or OG437_RS13595 or WP_055616517.1

57. 2-acyl-glycerophospho-ethanolamine acyltransferase (n-C16:0), EC 2.3.1.40
   2-Acyl-sn-glycero-3-phosphoethanolamine (n-C16:0) + ATP + Hexadecanoate (n-C16:0) => AMP + Phosphatidylethanolamine (dihexadecanoyl, n-C16:0) + Diphosphate  (cytosol)
   Genes: OG437_RS39880

58. 2-acyl-glycerophospho-glycerol acyltransferase (n-C16:0)
   2-Acyl-sn-glycero-3-phosphoglycerol (n-C16:0) + ATP + Hexadecanoate (n-C16:0) => AMP + Phosphatidylglycerol (dihexadecanoyl, n-C16:0) + Diphosphate  (cytosol)
   Genes: OG437_RS39880

59. Lysophospholipase L2 (2-acylglycerophosphoethanolamine, n-C18:0), EC 3.1.1.5
   2-Acyl-sn-glycero-3-phosphoethanolamine (n-C18:0) + H2O => Sn-Glycero-3-phosphoethanolamine + H+ + Octadecanoate (n-C18:0)  (cytosol)
   Genes: WP_055612555.1

60. Phosphatidate phosphatase (periplasmic, n-C16:0), EC 3.1.3.4
   H2O + 1,2-dihexadecanoyl-sn-glycerol 3-phosphate => 1,2-Diacyl-sn-glycerol (dihexadecanoyl, n-C16:0) + Phosphate  (periplasm)

61. Phosphatidate phosphatase (periplasmic, n-C18:0)
   H2O + 1,2-dioctadecanoyl-sn-glycerol 3-phosphate => 1,2-Diacyl-sn-glycerol (dioctadecanoyl, n-C18:0) + Phosphate  (periplasm)

62. Phosphatidylglycerol phosphate phosphatase (periplasm, n-C16:0), EC 3.1.3.27
   H2O + Phosphatidylglycerophosphate (dihexadecanoyl, n-C16:0) => Phosphatidylglycerol (dihexadecanoyl, n-C16:0) + Phosphate  (periplasm)

63. Phospholipase A1 (phosphatidylglycerol, n-C16:0) (periplasm)
   H2O + Phosphatidylglycerol (dihexadecanoyl, n-C16:0) => 2-Acyl-sn-glycero-3-phosphoglycerol (n-C16:0) + H+ + Hexadecanoate (n-C16:0)  (periplasm)

64. Phospholipase A2 (phosphatidylglycerol, n-C16:0) (periplasm)
   H2O + Phosphatidylglycerol (dihexadecanoyl, n-C16:0) => 1-Acyl-sn-glycero-3-phosphoglycerol (n-C16:0) + H+ + Hexadecanoate (n-C16:0)  (periplasm)

65. Lysophospholipase L1 (2-acylglycerophosphoglycerol, n-C16:0) (periplasm)
   1-Acyl-sn-glycero-3-phosphoglycerol (n-C16:0) + H2O => Glycerophosphoglycerol + H+ + Hexadecanoate (n-C16:0)  (periplasm)

66. Phospholipase A1 (phosphatidate, n-C14:1) (periplasm), EC 3.1.1.32
   H2O + 1,2-ditetradec-7-enoyl-sn-glycerol 3-phosphate => 2-tetradec-7-enoyl-sn-glycerol 3-phosphate + Tetradecenoate (n-C14:1)  (periplasm)

67. Phospholipase A1 (phosphatidate, n-C16:1) (periplasm)
   H2O + 1,2-dihexadec-9-enoyl-sn-glycerol 3-phosphate => 2-hexadec-9-enoyl-sn-glycerol 3-phosphate + Hexadecenoate (n-C16:1)  (periplasm)

68. Phospholipase A1 (phosphatidylethanolamine, n-C12:0) (periplasm)
   H2O + Phosphatidylethanolamine (didodecanoyl, n-C12:0) => 2-Acyl-sn-glycero-3-phosphoethanolamine (n-C12:0) + Dodecanoate (n-C12:0) + H+  (periplasm)

69. Phospholipase A1 (phosphatidylethanolamine, n-C14:0) (periplasm)
   H2O + Phosphatidylethanolamine (ditetradecanoyl, n-C14:0) => 2-Acyl-sn-glycero-3-phosphoethanolamine (n-C14:0) + H+ + Tetradecanoate (n-C14:0)  (periplasm)

70. Phospholipase A1 (phosphatidylethanolamine, n-C14:1) (periplasm)
   H2O + Phosphatidylethanolamine (ditetradec-7-enoyl, n-C14:1) => 2-Acyl-sn-glycero-3-phosphoethanolamine (n-C14:1) + H+ + Tetradecenoate (n-C14:1)  (periplasm)

71. Phospholipase A1 (phosphatidylethanolamine, n-C16:0) (periplasm), EC 3.1.1.32
   H2O + Phosphatidylethanolamine (dihexadecanoyl, n-C16:0) => 2-Acyl-sn-glycero-3-phosphoethanolamine (n-C16:0) + H+ + Hexadecanoate (n-C16:0)  (periplasm)

72. Phospholipase A1 (phosphatidylethanolamine, n-C16:1) (periplasm)
   H2O + Phosphatidylethanolamine (dihexadec-9enoyl, n-C16:1) => 2-Acyl-sn-glycero-3-phosphoethanolamine (n-C16:1) + H+ + Hexadecenoate (n-C16:1)  (periplasm)

73. Phospholipase A1 (phosphatidylethanolamine, n-C18:0) (periplasm), EC 3.1.1.32
   H2O + Phosphatidylethanolamine (dioctadecanoyl, n-C18:0) => 2-Acyl-sn-glycero-3-phosphoethanolamine (n-C18:0) + H+ + Octadecanoate (n-C18:0)  (periplasm)

74. Phospholipase A1 (phosphatidylethanolamine, n-C18:1) (periplasm)
   H2O + Phosphatidylethanolamine (dioctadec-11-enoyl, n-C18:1) => 2-Acyl-sn-glycero-3-phosphoethanolamine (n-C18:1) + H+ + Octadecenoate (n-C18:1)  (periplasm)

75. Phospholipase A1 (phosphatidylglycerol, n-C12:0) (periplasm)
   H2O + Phosphatidylglycerol (didodecanoyl, n-C12:0) => 2-Acyl-sn-glycero-3-phosphoglycerol (n-C12:0) + Dodecanoate (n-C12:0) + H+  (periplasm)

76. Phospholipase A1 (phosphatidylglycerol, n-C14:0) (periplasm)
   H2O + Phosphatidylglycerol (ditetradecanoyl, n-C14:0) => 2-Acyl-sn-glycero-3-phosphoglycerol (n-C14:0) + H+ + Tetradecanoate (n-C14:0)  (periplasm)

77. Phospholipase A1 (phosphatidylglycerol, n-C14:1) (periplasm)
   H2O + Phosphatidylglycerol (ditetradec-7-enoyl, n-C14:1) => 2-Acyl-sn-glycero-3-phosphoglycerol (n-C14:1) + H+ + Tetradecenoate (n-C14:1)  (periplasm)

78. Phospholipase A1 (phosphatidylglycerol, n-C16:1) (periplasm)
   H2O + Phosphatidylglycerol (dihexadec-9-enoyl, n-C16:1) => 2-Acyl-sn-glycero-3-phosphoglycerol (n-C16:1) + H+ + Hexadecenoate (n-C16:1)  (periplasm)

79. Phospholipase A1 (phosphatidylglycerol, n-C18:0) (periplasm)
   H2O + Phosphatidylglycerol (dioctadecanoyl, n-C18:0) => 2-Acyl-sn-glycero-3-phosphoglycerol (n-C18:0) + H+ + Octadecanoate (n-C18:0)  (periplasm)

80. Phospholipase A1 (phosphatidylglycerol, n-C18:1) (periplasm)
   H2O + Phosphatidylglycerol (dioctadec-11-enoyl, n-C18:1) => 2-Acyl-sn-glycero-3-phosphoglycerol (n-C18:1) + H+ + Octadecenoate (n-C18:1)  (periplasm)

81. Phospholipase A2 (phosphatidate, n-C12:0) (periplasm), EC 3.1.1.4
   H2O + 1,2-didodecanoyl-sn-glycerol 3-phosphate => 1-dodecanoyl-sn-glycerol 3-phosphate + Dodecanoate (n-C12:0) + H+  (periplasm)

82. Lysophospholipase L1 (2-acylglycerophosphotidate, n-C12:0) (periplasm), EC 3.1.1.5
   1-dodecanoyl-sn-glycerol 3-phosphate + H2O => Dodecanoate (n-C12:0) + Glycerol 3-phosphate + H+  (periplasm)

83. Phospholipase A2 (phosphatidate, n-C14:0) (periplasm), EC 3.1.1.4
   H2O + 1,2-ditetradecanoyl-sn-glycerol 3-phosphate => 1-tetradecanoyl-sn-glycerol 3-phosphate + H+ + Tetradecanoate (n-C14:0)  (periplasm)

84. Lysophospholipase L1 (2-acylglycerophosphotidate, n-C14:0) (periplasm), EC 3.1.1.5
   1-tetradecanoyl-sn-glycerol 3-phosphate + H2O => Glycerol 3-phosphate + H+ + Tetradecanoate (n-C14:0)  (periplasm)

85. Phospholipase A2 (phosphatidate, n-C18:1) (periplasm)
   H2O + 1,2-dioctadec-11-enoyl-sn-glycerol 3-phosphate => 1-octadec-11-enoyl-sn-glycerol 3-phosphate + H+ + Octadecenoate (n-C18:1)  (periplasm)

86. Lysophospholipase L1 (2-acylglycerophosphotidate, n-C18:1) (periplasm)
   1-octadec-11-enoyl-sn-glycerol 3-phosphate + H2O => Glycerol 3-phosphate + H+ + Octadecenoate (n-C18:1)  (periplasm)

Subsystem: Glycerophospholipid metabolism